Pentose phosphate pathway in Psychroflexus sediminis DSM 19803
Subsystem of EMBL GEMs Psychroflexus sediminis DSM 19803, a genome-scale metabolic model of Psychroflexus sediminis DSM 19803. It holds 8 reactions and 7 genes.
The model file names no subsystems; reactions are grouped by the subsystem or pathway that their identifiers have in BiGG, VMH, KEGG or MetaCyc, so a group may be only a fragment of its pathway.

- D-Glucose 6-phosphate <-> Beta D glucose 6 phosphate in the cytosol. Glucose 6 phosphate isomerase (EC 5.3.1.9), no gene assigned.
- Alpha-D-Ribose 5-phosphate <-> D-Ribulose 5-phosphate in the cytosol. Ribose-5-phosphate isomerase (EC 5.3.1.6), encoded by WP_093368744.1.
- D-Ribulose 5-phosphate <-> D-Xylulose 5-phosphate in the cytosol. Ribulose 5-phosphate 3-epimerase (EC 5.1.3.1), encoded by WP_093367231.1.
- Alpha-D-Ribose 5-phosphate + D-Xylulose 5-phosphate <-> Glyceraldehyde 3-phosphate + Sedoheptulose 7-phosphate in the cytosol. Transketolase (EC 2.2.1.1), encoded by WP_093367486.1 and WP_093367489.1.
- Glyceraldehyde 3-phosphate + Sedoheptulose 7-phosphate <-> D-Erythrose 4-phosphate + D-Fructose 6-phosphate in the cytosol. Transaldolase (EC 2.2.1.2), encoded by WP_093369615.1.
- Sedoheptulose 1,7-bisphosphate <-> Dihydroxyacetone phosphate + D-Erythrose 4-phosphate in the cytosol. Sedoheptulose 1,7-bisphosphate D-glyceraldehyde-3-phosphate-lyase (EC 4.1.2.13), encoded by WP_093366047.1.
- D-Erythrose 4-phosphate + D-Xylulose 5-phosphate <-> D-Fructose 6-phosphate + Glyceraldehyde 3-phosphate in the cytosol. Transketolase (EC 2.2.1.1), encoded by WP_093367486.1 and WP_093367489.1.
- ATP + Sedoheptulose 7-phosphate -> ADP + H+ + Sedoheptulose 1,7-bisphosphate in the cytosol. Phosphofructokinase (s7p) (EC 2.7.1.11), encoded by WP_093367736.1.